YL32 (AGStecher/OMM12-Resource): 4-amino-2-methyl-5-diphosphomethylpyrimidine biosynthesis
Organism: Enterocloster clostridioformis
3 reactions and 2 genes.

- H2O + NAD + AIR -> 4 H+ + NADH + 2 Formate + 4-Amino-5-phosphomethyl-2-methylpyrimidine in the cytosol. 4-amino-2-methyl-5-phosphomethylpyrimidine synthetase (EC 4.1.99.17), encoded by QQQ99833_1.
- H+ + ATP + 4-Amino-5-phosphomethyl-2-methylpyrimidine <-> ADP + 4-Amino-2-methyl-5-diphosphomethylpyrimidine in the cytosol. ATP:4-amino-2-methyl-5-phosphomethylpyrimidine phosphotransferase (EC 2.7.4.7), encoded by QQR01268_1. KEGG R04509; MetaNetX MNXR103045.
- S-Adenosyl-L-methionine + AIR -> 2 H+ + Formate + L-Methionine + 4-Amino-5-phosphomethyl-2-methylpyrimidine + CO + 5'-Deoxyadenosine in the cytosol. thiC (gene name) (EC 4.1.99.17), encoded by QQQ99833_1.